DNA replication in Monodon monoceros

Class: Genetic information processing. Proteins placed by automatic annotation (unreviewed entries).

Member: ribonucleoside-diphosphate reductase (EC 1.17.4.1). Genes: RRM1 (A0A8C6CDG9)
  a 2'-deoxyribonucleoside 5'-diphosphate + [thioredoxin]-disulfide + H2O = a ribonucleoside 5'-diphosphate + [thioredoxin]-dithiol [RHEA:23252]
